Sulfur metabolism - Acinetobacter haemolyticus
KEGG pathway ahl00920
Organism: Acinetobacter haemolyticus (Prokaryotes > Bacteria > other Gammaproteobacteria > Acinetobacter)
Genes are placed on KEGG's reference pathway by orthology. The organism may not use every step.
Class: Metabolism > Energy metabolism

Cysteine biosynthesis, serine => cysteine (module M00021, complete in this genome):
Step 1: L-Serine => O-Acetyl-L-serine. L-Serine + Acetyl-CoA <=> O-Acetyl-L-serine + CoA (R00586, EC 2.3.1.30). Catalysed by serine O-acetyltransferase: AHTJS_08990.
Step 2: O-Acetyl-L-serine + Hydrogen sulfide => L-Cysteine. O-Acetyl-L-serine + Hydrogen sulfide <=> L-Cysteine + Acetate (R00897, EC 2.5.1.47). Catalysed by cysteine synthase: AHTJS_15830.

Assimilatory sulfate reduction, sulfate => H2S (module M00176, partly present):
Step 1: Sulfate <=> Adenylyl sulfate. ATP + Sulfate <=> Diphosphate + Adenylyl sulfate (R00529, EC 2.7.7.4). Catalysed by sulfate adenylyltransferase subunit 1: AHTJS_05100; sulfate adenylyltransferase subunit 2: AHTJS_05095.
Step 2: Adenylyl sulfate => 3'-Phosphoadenylyl sulfate. Reaction R00509. No gene is listed for this step.
Step 3: 3'-Phosphoadenylyl sulfate => Sulfite. Thioredoxin + 3'-Phosphoadenylyl sulfate <=> Thioredoxin disulfide + Sulfite + Adenosine 3',5'-bisphosphate (R02021, EC 1.8.4.8). Catalysed by phosphoadenosine phosphosulfate reductase: AHTJS_03615.
Step 4: Sulfite <=> Hydrogen sulfide. Hydrogen sulfide + 3 NADP+ + 3 H2O <=> Sulfite + 3 NADPH + 3 H+ (R00858, EC 1.8.1.2). Catalysed by sulfite reductase (NADPH) flavoprotein alpha-component: AHTJS_03475; sulfite reductase (NADPH) hemoprotein beta-component: AHTJS_03250.

Dimethylsulfoniopropionate (DMSP) degradation, demethylation pathway, DMSP => methanethiol (module M00990, partly present):
Step 1: S,S-Dimethyl-beta-propiothetin => 3-(Methylthio)propanoate. Reaction R10333. No gene is listed for this step.
Step 2: 3-(Methylthio)propanoate => 3-(Methylthio)propanoyl-CoA. ATP + 3-(Methylthio)propanoate + CoA <=> AMP + Diphosphate + 3-(Methylthio)propanoyl-CoA (R10820, EC 6.2.1.44). Catalysed by 3-(methylthio)propionyl---CoA ligase: AHTJS_13175.
Step 3: 3-(Methylthio)propanoyl-CoA => 3-(Methylthio)acryloyl-CoA. 3-(Methylthio)propanoyl-CoA + Acceptor <=> 3-(Methylthio)acryloyl-CoA + Reduced acceptor (R11130, EC 1.3.99.41). Catalysed by 3-(methylsulfanyl)propanoyl-CoA dehydrogenase: AHTJS_03015, AHTJS_01880, AHTJS_03010.
Step 4: 3-(Methylthio)acryloyl-CoA => Methanethiol + Acetaldehyde. Reaction R10936. No gene is listed for this step.

Further reactions:
3'-Phosphoadenylyl sulfate => Adenylyl sulfate. 3'-Phosphoadenylyl sulfate + H2O <=> Adenylyl sulfate + Orthophosphate (R00508, EC 3.1.3.7). Catalysed by 3'(2'), 5'-bisphosphate nucleotidase: AHTJS_06750.
O-Succinyl-L-homoserine + Hydrogen sulfide => Succinate + L-Homocysteine. O-Succinyl-L-homoserine + Hydrogen sulfide <=> L-Homocysteine + Succinate (R01288, EC 2.5.1.-). Catalysed by O-succinylhomoserine sulfhydrylase: AHTJS_07685.
Thiosulfate => Sulfite. Thiosulfate + Cyanide ion <=> Sulfite + Thiocyanate (R01931, EC 2.8.1.1). Catalysed by thiosulfate/3-mercaptopyruvate sulfurtransferase: AHTJS_00450.
Taurine => Sulfite. Taurine + 2-Oxoglutarate + Oxygen <=> Sulfite + Aminoacetaldehyde + Succinate + CO2 (R05320, EC 1.14.11.17). Catalysed by taurine dioxygenase: AHTJS_04310.
Alkanesulfonate => Sulfite. Alkanesulfonate + Reduced FMN + Oxygen <=> Aldehyde + FMN + Sulfite + H2O (R07210, EC 1.14.14.5). Catalysed by FMN reductase: AHTJS_00860; alkanesulfonate monooxygenase: AHTJS_16565.
Dimethyl sulfone => Methanesulfonic acid. Dimethyl sulfone + 2 Reduced FMN + 2 Oxygen <=> Methanesulfonic acid + Formaldehyde + 2 FMN + 2 H2O (R10203, EC 1.14.14.35). Catalysed by dimethylsulfone monooxygenase: AHTJS_00855.
Methanesulfonic acid => Sulfite. Methanesulfonic acid + Reduced FMN + Oxygen <=> FMN + Sulfite + H2O + Formaldehyde (R10206, EC 1.14.14.34, 1.14.14.5). Catalysed by FMN reductase: AHTJS_00860; alkanesulfonate monooxygenase: AHTJS_16565.

Other genes on the map:
AHTJS_04840: ABC transporter permease [K02048]
AHTJS_01300: ABC transporter permease [K23163]
AHTJS_04830: sulfate ABC transporter permease subunit CysT [K02046]
AHTJS_04825: sulfate ABC transporter permease subunit CysW [K02047]
AHTJS_04820: sulfate ABC transporter ATP-binding protein [K02045; EC 7.3.2.3]
AHTJS_04295: taurine ABC transporter substrate-binding protein [K15551]
AHTJS_04305: taurine transporter subunit [K15552]
tauB (AHTJS_04300): taurine transporter ATP-binding subunit [K10831; EC 7.6.2.7]
AHTJS_16560: sulfonate ABC transporter substrate-binding protein [K15553]
AHTJS_16555: sulfonate ABC transporter substrate-binding protein [K15553]
AHTJS_16570: ABC transporter permease [K15554]
ssuB (AHTJS_16575): aliphatic sulfonate ABC transporter ATP-binding protein [K15555; EC 7.6.2.14]

Modules complete in this genome:
Cysteine biosynthesis, serine => cysteine (M00021)
